Organism: Flavobacterium xueshanense. Proteins placed by automatic annotation (unreviewed entries).

Member: glycine hydroxymethyltransferase (EC 2.1.2.1). Genes: glyA (SAMN04488131_11152, A0A1I2GSU1)
  (6R)-5,10-methylene-5,6,7,8-tetrahydrofolate + glycine + H2O = (6S)-5,6,7,8-tetrahydrofolate + L-serine [RHEA:15481]
Member: methylenetetrahydrofolate reductase (NADH) (EC 1.5.1.54); methylenetetrahydrofolate reductase [NAD(P)H] (EC 1.5.1.20). Genes: SAMN04488131_10544 (A0A1I2E1K3)
  (6S)-5-methyl-5,6,7,8-tetrahydrofolate + NAD(+) = (6R)-5,10-methylene-5,6,7,8-tetrahydrofolate + NADH + H(+) [RHEA:19821]
Member: methenyltetrahydrofolate cyclohydrolase (EC 3.5.4.9); methylenetetrahydrofolate dehydrogenase (NADP(+)) (EC 1.5.1.5). Genes: folD (SAMN04488131_110110, A0A1I2GLG4)
  (6R)-5,10-methenyltetrahydrofolate + H2O = (6R)-10-formyltetrahydrofolate + H(+) [RHEA:23700]
  (6R)-5,10-methylene-5,6,7,8-tetrahydrofolate + NADP(+) = (6R)-5,10-methenyltetrahydrofolate + NADPH [RHEA:22812]

Pathway: tetrahydrofolate interconversion (one-carbon metabolism) in Flavobacterium xueshanense.
